Organism: Anser brachyrhynchus. Proteins placed by automatic annotation (unreviewed entries).

Sub-pathway: 5-amino-1-(5-phospho-D-ribosyl)imidazole from N(2)-formyl-N(1)-(5-phospho-D-ribosyl)glycinamide
Step 2 of 2: phosphoribosylformylglycinamidine cyclo-ligase (EC 6.3.3.1); phosphoribosylamine--glycine ligase (EC 6.3.4.13); phosphoribosylglycinamide formyltransferase 1 (EC 2.1.2.2). Genes: ENSABRG00000015643.1 (A0A8B9CF87), GART (A0A8B9CG17)
  2-formamido-N(1)-(5-O-phospho-beta-D-ribosyl)acetamidine + ATP = 5-amino-1-(5-phospho-beta-D-ribosyl)imidazole + ADP + phosphate + H(+) [RHEA:23032]
  5-phospho-beta-D-ribosylamine + glycine + ATP = N(1)-(5-phospho-beta-D-ribosyl)glycinamide + ADP + phosphate + H(+) [RHEA:17453]
  N(1)-(5-phospho-beta-D-ribosyl)glycinamide + (6R)-10-formyltetrahydrofolate = N(2)-formyl-N(1)-(5-phospho-beta-D-ribosyl)glycinamide + (6S)-5,6,7,8-tetrahydrofolate + H(+) [RHEA:15053]

Sub-pathway: 5-amino-1-(5-phospho-D-ribosyl)imidazole-4-carboxamide from 5-amino-1-(5-phospho-D-ribosyl)imidazole-4-carboxylate
Step 2 of 2: adenylosuccinate lyase (EC 4.3.2.2). Genes: ADSL (A0A8B9CFB9)
  N(6)-(1,2-dicarboxyethyl)-AMP = fumarate + AMP [RHEA:16853]
  (2S)-2-[5-amino-1-(5-phospho-beta-D-ribosyl)imidazole-4-carboxamido]succinate = 5-amino-1-(5-phospho-beta-D-ribosyl)imidazole-4-carboxamide + fumarate [RHEA:23920]
Step 2 of 2: adenylosuccinate lyase (EC 4.3.2.2). Genes: ADSL (A0A8B9CF99)
  (2S)-2-[5-amino-1-(5-phospho-beta-D-ribosyl)imidazole-4-carboxamido]succinate = 5-amino-1-(5-phospho-beta-D-ribosyl)imidazole-4-carboxamide + fumarate [RHEA:23920]
  N(6)-(1,2-dicarboxyethyl)-AMP = fumarate + AMP [RHEA:16853]

Sub-pathway: IMP from 5-formamido-1-(5-phospho-D-ribosyl)imidazole-4-carboxamide
Step 1 of 1: IMP cyclohydrolase (EC 3.5.4.10); phosphoribosylaminoimidazolecarboxamide formyltransferase (EC 2.1.2.3). Genes: ATIC (A0A8B9CX08)
  IMP + H2O = 5-formamido-1-(5-phospho-D-ribosyl)imidazole-4-carboxamide [RHEA:18445]
  (6R)-10-formyltetrahydrofolate + 5-amino-1-(5-phospho-beta-D-ribosyl)imidazole-4-carboxamide = 5-formamido-1-(5-phospho-D-ribosyl)imidazole-4-carboxamide + (6S)-5,6,7,8-tetrahydrofolate [RHEA:22192]
  10-formyldihydrofolate + 5-amino-1-(5-phospho-beta-D-ribosyl)imidazole-4-carboxamide = 5-formamido-1-(5-phospho-D-ribosyl)imidazole-4-carboxamide + 7,8-dihydrofolate [RHEA:59144]

Sub-pathway: N(1)-(5-phospho-D-ribosyl)glycinamide from 5-phospho-alpha-D-ribose 1-diphosphate
Step 1 of 2: amidophosphoribosyltransferase (EC 2.4.2.14). Genes: PPAT (A0A8B9BY29)
  5-phospho-beta-D-ribosylamine + L-glutamate + diphosphate = 5-phospho-alpha-D-ribose 1-diphosphate + L-glutamine + H2O [RHEA:14905]

Not placed at a step:
Other members. Genes: PAICS (A0A8B9BVM2), ENSABRG00000015643.1 (A0A8B9CEF2), GART (A0A8B9CHU3)

Pathway: IMP biosynthesis via de novo pathway (purine metabolism) in Anser brachyrhynchus.
